Organism: Polaribacter gangjinensis. Proteins placed by automatic annotation (unreviewed entries).

Sub-pathway: glycine from L-threonine
Step 2 of 2: glycine C-acetyltransferase (EC 2.3.1.29). Genes: kbl (BTO13_11265, A0A2S7WDR9)
  glycine + acetyl-CoA = (2S)-2-amino-3-oxobutanoate + CoA [RHEA:20736]

Pathway: L-threonine degradation via oxydo-reductase pathway (amino-acid degradation) in Polaribacter gangjinensis.
